MapMan bin: Cell division > cell cycle organisation > sister chromatid separation > cohesin loading > SCC2-SCC4 adherin complex > adherin (SCC4)
Species: Lotus japonicus
Database: MapMan bin assignment (MapMan store resource 543)
Identifier: 13.2.5.2.1.2
Parent bin: Cell division > cell cycle organisation > sister chromatid separation > cohesin loading > SCC2-SCC4 adherin complex

Genes assigned to this bin (1):
- lotjagi1g1v0103300
